Selenocysteinyl-tRNA(Sec) biosynthesis in Modicisalibacter xianhensis

Class: Aminoacyl-tRNA biosynthesis. Proteins placed by automatic annotation (unreviewed entries).

Sub-pathway: L-seryl-tRNA(Sec) from L-serine and tRNA(Sec)
Step 1 of 1: serine--tRNA ligase (EC 6.1.1.11). Genes: serS (SAMN04487959_10973, A0A1I3CTM6)
  tRNA(Ser) + L-serine + ATP = L-seryl-tRNA(Ser) + AMP + diphosphate + H(+) [RHEA:12292]
  tRNA(Sec) + L-serine + ATP = L-seryl-tRNA(Sec) + AMP + diphosphate + H(+) [RHEA:42580]

Sub-pathway: selenocysteinyl-tRNA(Sec) from L-seryl-tRNA(Sec) (bacterial route)
Step 1 of 1: L-seryl-tRNA(Sec) selenium transferase (EC 2.9.1.1). Genes: selA (SAMN04487959_103106, A0A1I2ZGE2)
  L-seryl-tRNA(Sec) + selenophosphate + H(+) = L-selenocysteinyl-tRNA(Sec) + phosphate [RHEA:22728]
